EMBL GEMs Devosia geojensis BD c194: Polyprenyl Metabolism
Organism: Devosia geojensis BD c194
3 reactions and 2 genes.
The model file names no subsystems; reactions are grouped by the subsystem or pathway that their identifiers have in BiGG, VMH, KEGG or MetaCyc, so a group may be only a fragment of its pathway.

1. Decaprenyl synthase, EC 2.5.1.91
   Farnesyl diphosphate + 7 Isopentenyl diphosphate → 7 Diphosphate + All trans Decaprenyl diphosphate  (cytosol)
   Genes: WP_046109064.1

2. Undecaprenyl-diphosphate synthase
   Isopentenyl diphosphate + All trans Decaprenyl diphosphate → Diphosphate + Undecaprenyl diphosphate  (cytosol)
   Genes: WP_046109064.1

3. 2C-methyl-D-erythritol 2,4 cyclodiphosphate dehydratase
   2-C-methyl-D-erythritol 2,4-cyclodiphosphate + H+ → 1-hydroxy-2-methyl-2-(E)-butenyl 4-diphosphate + H2O  (cytosol)
   Genes: WP_046109364.1